Homologous recombination - Brassica napus (rape)
KEGG pathway bna03440
Organism: Brassica napus (rape) (Eukaryotes > Plants > Eudicots > Mustard family)
Genes are placed on KEGG's reference pathway by orthology. The organism may not use every step.
Class: Genetic Information Processing > Replication and repair

[Interactions and regulation (reference wiring, genes placed by orthology)]
106387982 [RAD50]/106437707 [RAD50] binds 106434510 [MRE11]/111212774 [MRE11].
106387982 [RAD50]/106437707 [RAD50] is linked to 106453222 [NBN]/125575232 [NBN] (relation type not given).
106368833 [BRIP1] group (106368833 [BRIP1], 106421240 [BRIP1], 106449238 [BRIP1], 111198597 [BRIP1]) binds 106354613 [TOPBP1] group (106354613 [TOPBP1], 106362662 [TOPBP1], 106388806 [TOPBP1], 106438665 [TOPBP1]).
BNAC07G44040D/106423403 [BABAM] binds 106349523 [BRE]/111205105 [BRE] and 106347023 [BRCC3]/106353359 [BRCC3].
106391934 [BRCA2] group (106391934 [BRCA2], 106398396 [BRCA2], 106427200 [BRCA2], 106433819 [BRCA2]) binds 106388193 [SHFM1] group (106388193 [SHFM1], 106390421 [SHFM1], 106407312 [SHFM1], 106426210 [SHFM1]).

[Genes]
106372102: polyribonucleotide nucleotidyltransferase 2, mitochondrial-like isoform X1 [K00962; EC 2.7.7.8]
106384806: polyribonucleotide nucleotidyltransferase 2, mitochondrial [K00962; EC 2.7.7.8]
106416529: polyribonucleotide nucleotidyltransferase 2, mitochondrial isoform X1 [K00962; EC 2.7.7.8]
106416607: polyribonucleotide nucleotidyltransferase 2, mitochondrial [K00962; EC 2.7.7.8]
106418130: polyribonucleotide nucleotidyltransferase 1, chloroplastic [K00962; EC 2.7.7.8]
106424137: polyribonucleotide nucleotidyltransferase 2, mitochondrial [K00962; EC 2.7.7.8]
106431657: polyribonucleotide nucleotidyltransferase 2, mitochondrial [K00962; EC 2.7.7.8]
106438964: polyribonucleotide nucleotidyltransferase 1, chloroplastic-like [K00962; EC 2.7.7.8]
106447612: polyribonucleotide nucleotidyltransferase 1, chloroplastic [K00962; EC 2.7.7.8]
125583349: polyribonucleotide nucleotidyltransferase 1, chloroplastic-like [K00962; EC 2.7.7.8]
125587865: polyribonucleotide nucleotidyltransferase 1, chloroplastic-like [K00962; EC 2.7.7.8]
106368132: cyclin-dependent kinase A-1 [K02206; EC 2.7.11.22]
106430818: cyclin-dependent kinase A-1 [K02206; EC 2.7.11.22]
106447585: cyclin-dependent kinase A-1-like isoform X1 [K02206; EC 2.7.11.22]
111203292: cyclin-dependent kinase A-1 isoform X1 [K02206; EC 2.7.11.22]
125580186: cyclin-dependent kinase A-1-like isoform X1 [K02206; EC 2.7.11.22]
106389427: DNA replication licensing factor MCM5 [K02209; EC 5.6.2.3]
106439782: DNA replication licensing factor MCM5 [K02209; EC 5.6.2.3]
106388802: DNA replication licensing factor MCM7 [K02210; EC 5.6.2.3]
106426657: DNA replication licensing factor MCM7 [K02210; EC 5.6.2.3]
106435589: DNA replication licensing factor MCM7 [K02210; EC 5.6.2.3]
106438659: DNA replication licensing factor MCM7 [K02210; EC 5.6.2.3]
106429437: DNA replication licensing factor MCM4 [K02212; EC 5.6.2.3]
106439842: DNA replication licensing factor MCM4-like [K02212; EC 5.6.2.3]
106347949: DNA polymerase delta catalytic subunit [K02327; EC 2.7.7.7]
106348005: DNA polymerase delta catalytic subunit [K02327; EC 2.7.7.7]
106369706: DNA polymerase delta small subunit-like [K02328]
106391737: DNA polymerase delta small subunit isoform X1 [K02328]
111197870: DNA polymerase delta small subunit isoform X1 [K02328]
106357489: DNA polymerase I B, chloroplastic/mitochondrial [K02335; EC 2.7.7.7]
106377588: DNA polymerase I B, chloroplastic/mitochondrial [K02335; EC 2.7.7.7]
106385435: DNA polymerase I A, chloroplastic/mitochondrial [K02335; EC 2.7.7.7]
106451652: DNA polymerase I A, chloroplastic/mitochondrial-like [K02335; EC 2.7.7.7]
106451653: DNA polymerase I A, chloroplastic/mitochondrial-like [K02335; EC 2.7.7.7]
125596908: DNA polymerase I B, chloroplastic/mitochondrial-like [K02335; EC 2.7.7.7]
106371887: DNA replication licensing factor MCM2-like isoform X1 [K02540; EC 5.6.2.3]
106375624: DNA replication licensing factor MCM2-like [K02540; EC 5.6.2.3]
106380468: DNA replication licensing factor MCM2 [K02540; EC 5.6.2.3]
106428040: DNA replication licensing factor MCM2-like [K02540; EC 5.6.2.3]
106381769: DNA replication licensing factor MCM3 [K02541; EC 5.6.2.3]
106402299: DNA replication licensing factor MCM3 [K02541; EC 5.6.2.3]
106407159: DNA replication licensing factor MCM3-like [K02541; EC 5.6.2.3]
106411275: DNA replication licensing factor MCM3 [K02541; EC 5.6.2.3]
106390931: DNA replication licensing factor MCM6 isoform X1 [K02542; EC 5.6.2.3]
106434019: DNA replication licensing factor MCM6-like [K02542; EC 5.6.2.3]
106436793: DNA replication licensing factor MCM6-like isoform X1 [K02542; EC 5.6.2.3]
BNAA03G43310D (106444398): uncharacterized protein BNAA03G43310D [K02830; EC 3.1.11.2]
125590032: uncharacterized protein LOC125590032 [K02830; EC 3.1.11.2]
106364764: single-stranded DNA-binding protein, mitochondrial [K03111]
106379951: single-stranded DNA-binding protein, mitochondrial [K03111]
106394441: single-stranded DNA-binding protein, mitochondrial [K03111]
111212429: single-stranded DNA-binding protein, mitochondrial-like [K03111]
106382916: DNA topoisomerase 3-alpha [K03165; EC 5.6.2.1]
106387978: DNA topoisomerase 3-beta isoform X1 [K03165; EC 5.6.2.1]
106405079: DNA topoisomerase 3-alpha [K03165; EC 5.6.2.1]
106437702: DNA topoisomerase 3-beta [K03165; EC 5.6.2.1]
125604751: DNA topoisomerase 3-alpha-like [K03165; EC 5.6.2.1]
106354683: neurofilament heavy polypeptide isoform X1 [K03504]
106356007: DNA polymerase delta subunit 3 isoform X1 [K03504]
106346242: uncharacterized protein LOC106346242 [K03505]
106401749: uncharacterized protein LOC106401749 [K03505]
106353418: DNA repair protein recA homolog 1, chloroplastic-like [K03553]
106356751: DNA repair protein recA homolog 3, mitochondrial isoform X1 [K03553]
106368917: DNA repair protein recA homolog 3, mitochondrial isoform X1 [K03553]
106369098: DNA repair protein recA homolog 3, mitochondrial [K03553]
106381457: DNA repair protein recA homolog 1, chloroplastic-like [K03553]
106381533: DNA repair protein recA homolog 1, chloroplastic [K03553]
106382431: DNA repair protein recA homolog 3, mitochondrial isoform X1 [K03553]
106405790: DNA repair protein recA homolog 1, chloroplastic-like [K03553]
125597331: DNA repair protein recA homolog 1, chloroplastic [K03553]
106406031: ATP-dependent DNA helicase homolog RECG, chloroplastic isoform X1 [K03655; EC 5.6.2.4]
125590716: ATP-dependent DNA helicase homolog RECG, chloroplastic-like isoform X1 [K03655; EC 5.6.2.4]
106370433: DNA repair protein RAD51 homolog 1-like isoform X1 [K04482]
106376587: DNA repair protein RAD51 homolog 1-like isoform X2 [K04482]
106385156: DNA repair protein RAD51 homolog 1 [K04482]
106434943: DNA repair protein RAD51 homolog 1 [K04482]
106443222: DNA repair protein RAD51 homolog 1 [K04482]
106434303: serine/threonine-protein kinase ATM isoform X1 [K04728; EC 2.7.11.1]
111199007: serine/threonine-protein kinase ATM isoform X1 [K04728; EC 2.7.11.1]
106420574: serine/threonine-protein kinase ATR isoform X1 [K06640; EC 2.7.11.1]
111199749: serine/threonine-protein kinase ATR [K06640; EC 2.7.11.1]
106366333: cell cycle checkpoint protein RAD17-like isoform X1 [K06662]
106392247: cell cycle checkpoint protein RAD17 isoform X1 [K06662]
106357751: replication protein A 70 kDa DNA-binding subunit A [K07466]
106365940: replication protein A 70 kDa DNA-binding subunit B-like [K07466]
106366066: replication protein A 70 kDa DNA-binding subunit D-like isoform X1 [K07466]
106381668: replication protein A 70 kDa DNA-binding subunit C [K07466]
106381720: replication protein A 70 kDa DNA-binding subunit C-like isoform X1 [K07466]
106382189: replication protein A 70 kDa DNA-binding subunit D [K07466]
106384991: replication protein A 70 kDa DNA-binding subunit B [K07466]
106401469: replication protein A 70 kDa DNA-binding subunit E [K07466]
106409231: replication protein A 70 kDa DNA-binding subunit D-like [K07466]
106439952: replication protein A 70 kDa DNA-binding subunit D [K07466]
111199189: replication protein A 70 kDa DNA-binding subunit A [K07466]
111214264: replication protein A 70 kDa DNA-binding subunit E-like [K07466]
125607123: replication protein A 70 kDa DNA-binding subunit E-like [K07466]
106435650: DNA mismatch repair protein MLH1 [K08734]
106438479: DNA mismatch repair protein MLH1 [K08734]
106391373: DNA mismatch repair protein MSH7-like [K08737]
106426511: DNA mismatch repair protein MSH6 [K08737]
106432426: DNA mismatch repair protein MSH7 [K08737]
125606942: DNA mismatch repair protein MSH6 [K08737]
106391934: protein BREAST CANCER SUSCEPTIBILITY 2 homolog B isoform X2 [K08775]
106398396: protein BREAST CANCER SUSCEPTIBILITY 2 homolog B-like isoform X1 [K08775]
106427200: LOW QUALITY PROTEIN: protein BREAST CANCER SUSCEPTIBILITY 2 homolog B [K08775]
106433819: protein BREAST CANCER SUSCEPTIBILITY 2 homolog B isoform X1 [K08775]
106366117: crossover junction endonuclease MUS81 isoform X1 [K08991; EC 3.1.22.-]
106381584: crossover junction endonuclease MUS81 [K08991; EC 3.1.22.-]
106346741: ubiquitin-conjugating enzyme E2 36 [K10580; EC 2.3.2.23]
106353433: ubiquitin-conjugating enzyme E2 36-like [K10580; EC 2.3.2.23]
106354668: ubiquitin-conjugating enzyme E2 36 [K10580; EC 2.3.2.23]
106365575: ubiquitin-conjugating enzyme E2 36 [K10580; EC 2.3.2.23]
106381430: ubiquitin-conjugating enzyme E2 36 [K10580; EC 2.3.2.23]
106381449: ubiquitin-conjugating enzyme E2 36 [K10580; EC 2.3.2.23]
106381543: ubiquitin-conjugating enzyme E2 36-like [K10580; EC 2.3.2.23]
106387597: ubiquitin-conjugating enzyme E2 36-like [K10580; EC 2.3.2.23]
106387607: ubiquitin-conjugating enzyme E2 36-like isoform X2 [K10580; EC 2.3.2.23]
106405674: ubiquitin-conjugating enzyme E2 35 [K10580; EC 2.3.2.23]
106415135: ubiquitin-conjugating enzyme E2 36-like [K10580; EC 2.3.2.23]
106415137: ubiquitin-conjugating enzyme E2 36-like isoform X1 [K10580; EC 2.3.2.23]
106416018: ubiquitin-conjugating enzyme E2 36 [K10580; EC 2.3.2.23]
106416250: ubiquitin-conjugating enzyme E2 36 isoform X1 [K10580; EC 2.3.2.23]
106434895: ubiquitin-conjugating enzyme E2 36 [K10580; EC 2.3.2.23]
125589184: ubiquitin-conjugating enzyme E2 36-like [K10580; EC 2.3.2.23]
125594063: ubiquitin-conjugating enzyme E2 36-like [K10580; EC 2.3.2.23]
106360996: protein BREAST CANCER SUSCEPTIBILITY 1 homolog [K10683]
106369254: BRCA1-associated RING domain protein 1 [K10683]
106389897: protein BREAST CANCER SUSCEPTIBILITY 1 homolog [K10683]
111212205: protein BREAST CANCER SUSCEPTIBILITY 1 homolog [K10683]
106353782: ubiquitin-conjugating enzyme E2 variant 1B [K10704]
106356364: ubiquitin-conjugating enzyme E2 variant 1A [K10704]
106367823: ubiquitin-conjugating enzyme E2 variant 1D isoform X1 [K10704]
106367950: ubiquitin-conjugating enzyme E2 variant 1D isoform X1 [K10704]
106370217: ubiquitin-conjugating enzyme E2 variant 1A [K10704]
106400949: ubiquitin-conjugating enzyme E2 variant 1A [K10704]
106406848: ubiquitin-conjugating enzyme E2 variant 1D isoform X1 [K10704]
106411865: ubiquitin-conjugating enzyme E2 variant 1D [K10704]
106416041: ubiquitin-conjugating enzyme E2 variant 1A [K10704]
106421163: ubiquitin-conjugating enzyme E2 variant 1B [K10704]
106434190: ubiquitin-conjugating enzyme E2 variant 1A [K10704]
106435179: ubiquitin-conjugating enzyme E2 variant 1D-like [K10704]
106440990: ubiquitin-conjugating enzyme E2 variant 1A [K10704]
106445164: ubiquitin-conjugating enzyme E2 variant 1D [K10704]
125601960: ubiquitin-conjugating enzyme E2 variant 1D-like [K10704]
106354613: DNA topoisomerase 2-binding protein 1-A isoform X1 [K10728]
106362662: DNA topoisomerase 2-binding protein 1-A-like [K10728]
106388806: BRCT domain-containing protein At4g02110-like [K10728]
106438665: BRCT domain-containing protein At4g02110-like [K10728]
106358041: ATP-dependent DNA helicase Q-like 5 [K10730; EC 5.6.2.4]
106389646: ATP-dependent DNA helicase Q-like 5 [K10730; EC 5.6.2.4]
106432868: replication protein A 32 kDa subunit B isoform X1 [K10739]
106435792: replication protein A 32 kDa subunit B isoform X1 [K10739]
106449922: replication protein A 32 kDa subunit A [K10739]
106449932: replication protein A 32 kDa subunit A-like [K10739]
106375614: replication protein A 14 kDa subunit B [K10740]
106425549: replication protein A 14 kDa subunit B [K10740]
106377018: DNA replication ATP-dependent helicase/nuclease JHS1-like [K10742; EC 5.6.2.3, 3.1.-.-]
106420166: DNA replication ATP-dependent helicase/nuclease JHS1 isoform X1 [K10742; EC 5.6.2.3, 3.1.-.-]
106357980: exonuclease 1-like [K10746; EC 3.1.-.-]
106387654: exonuclease 1 [K10746; EC 3.1.-.-]
106435232: exonuclease 1 [K10746; EC 3.1.-.-]
106346356: DNA ligase 1 [K10747; EC 6.5.1.1, 6.5.1.6, 6.5.1.7]
106401619: DNA ligase 1-like [K10747; EC 6.5.1.1, 6.5.1.6, 6.5.1.7]
106416310: DNA ligase 1 [K10747; EC 6.5.1.1, 6.5.1.6, 6.5.1.7]
106420229: DNA ligase 1-like [K10747; EC 6.5.1.1, 6.5.1.6, 6.5.1.7]
106434510: double-strand break repair protein MRE11 isoform X2 [K10865]
111212774: double-strand break repair protein MRE11 isoform X1 [K10865]
106387982: DNA repair protein RAD50 isoform X1 [K10866; EC 3.6.-.-]
106437707: DNA repair protein RAD50-like [K10866; EC 3.6.-.-]
106453222: nijmegen breakage syndrome 1 protein [K10867]
125575232: nijmegen breakage syndrome 1 protein-like [K10867]
106412083: DNA repair protein RAD51 homolog 2 [K10869]
106450023: DNA repair protein RAD51 homolog 2 isoform X2 [K10869]
106396109: DNA repair protein RAD51 homolog 3 isoform X1 [K10870]
106450907: DNA repair protein RAD51 homolog 3 [K10870]
106362259: DNA repair protein RAD51 homolog 4 isoform X1 [K10871]
106433205: DNA repair protein RAD51 homolog 4 isoform X1 [K10871]
106358963: protein CHROMATIN REMODELING 35-like [K10875; EC 5.6.2.-]
106360714: SNF2 domain-containing protein CLASSY 1-like [K10875; EC 5.6.2.-]
106371754: SNF2 domain-containing protein CLASSY 2 [K10875; EC 5.6.2.-]
106374408: protein CHROMATIN REMODELING 35 [K10875; EC 5.6.2.-]
106395262: protein CHROMATIN REMODELING 35-like isoform X3 [K10875; EC 5.6.2.-]
106397725: SNF2 domain-containing protein CLASSY 3-like [K10875; EC 5.6.2.-]
106414127: SNF2 domain-containing protein CLASSY 4-like [K10875; EC 5.6.2.-]
106429587: protein CHROMATIN REMODELING 35 [K10875; EC 5.6.2.-]
106436900: SNF2 domain-containing protein CLASSY 1 isoform X1 [K10875; EC 5.6.2.-]
106439595: SNF2 domain-containing protein CLASSY 4 [K10875; EC 5.6.2.-]
106439846: protein CHROMATIN REMODELING 35-like [K10875; EC 5.6.2.-]
106442257: SNF2 domain-containing protein CLASSY 2-like [K10875; EC 5.6.2.-]
106448818: protein CHROMATIN REMODELING 35 [K10875; EC 5.6.2.-]
106450568: SNF2 domain-containing protein CLASSY 4-like isoform X1 [K10875; EC 5.6.2.-]
106451901: protein CHROMATIN REMODELING 25 [K10875; EC 5.6.2.-]
106453924: protein CHROMATIN REMODELING 25-like [K10875; EC 5.6.2.-]
111203880: protein CHROMATIN REMODELING 25 [K10875; EC 5.6.2.-]
125579402: SNF2 domain-containing protein CLASSY 3-like [K10875; EC 5.6.2.-]
125584475: SNF2 domain-containing protein CLASSY 4-like [K10875; EC 5.6.2.-]
106357643: DNA repair protein XRCC2 homolog [K10879]
106364140: DNA repair protein XRCC2 homolog [K10879]
106403050: DNA repair protein XRCC2 homolog isoform X1 [K10879]
106385611: DNA repair protein XRCC3 homolog [K10880]
106443292: DNA repair protein XRCC3 homolog [K10880]
106388193: protein DSS1 HOMOLOG ON CHROMOSOME V-like [K10881]
106390421: protein DSS1 HOMOLOG ON CHROMOSOME V [K10881]
106407312: protein DELETION OF SUV3 SUPPRESSOR 1(I)-like [K10881]
106426210: protein DELETION OF SUV3 SUPPRESSOR 1(I) [K10881]
106365191: crossover junction endonuclease EME1B-like [K10882; EC 3.1.22.-]
106376932: crossover junction endonuclease EME1A isoform X1 [K10882; EC 3.1.22.-]
106412269: crossover junction endonuclease EME1B isoform X1 [K10882; EC 3.1.22.-]
106420765: crossover junction endonuclease EME1A isoform X4 [K10882; EC 3.1.22.-]
106423789: DEAD-box ATP-dependent RNA helicase FANCM [K10896]
106451832: DEAD-box ATP-dependent RNA helicase FANCM [K10896]
106348681: ATP-dependent DNA helicase Q-like SIM isoform X1 [K10900; EC 5.6.2.4]
106411451: ATP-dependent DNA helicase Q-like SIM isoform X1 [K10900; EC 5.6.2.4]
106361284: ATP-dependent DNA helicase Q-like 3 [K10901; EC 5.6.2.4]
106362128: ATP-dependent DNA helicase Q-like 4A isoform X1 [K10901; EC 5.6.2.4]
106402633: ATP-dependent DNA helicase Q-like 4B isoform X1 [K10901; EC 5.6.2.4]
106415943: ATP-dependent DNA helicase Q-like 4A isoform X1 [K10901; EC 5.6.2.4]
106420196: ATP-dependent DNA helicase Q-like 4A [K10901; EC 5.6.2.4]
106436624: LOW QUALITY PROTEIN: ATP-dependent DNA helicase Q-like 3 [K10901; EC 5.6.2.4]
106447917: ATP-dependent DNA helicase Q-like 4B isoform X1 [K10901; EC 5.6.2.4]
106451717: ATP-dependent DNA helicase Q-like 4A isoform X1 [K10901; EC 5.6.2.4]
BNAC06G09750D (106402412): uncharacterized protein BNAC06G09750D [K10903]
106445723: uncharacterized protein LOC106445723 [K10903]
125609495: uncharacterized protein LOC125609495 [K10903]
106366201: recQ-mediated genome instability protein 1-like [K10990]
106409608: recQ-mediated genome instability protein 1 [K10990]
106453051: cell cycle checkpoint control protein RAD9A [K10994; EC 3.1.11.2]
125609133: cell cycle checkpoint control protein RAD9A-like [K10994; EC 3.1.11.2]
106353348: regulator of telomere elongation helicase 1 homolog [K11136; EC 5.6.2.3]
106383060: regulator of telomere elongation helicase 1 homolog [K11136; EC 5.6.2.3]
106415668: regulator of telomere elongation helicase 1 homolog isoform X1 [K11136; EC 5.6.2.3]
106345992: probable histone H2A.2 [K11251]
106346303: probable histone H2AXa [K11251]
106348683: probable histone H2A.5 [K11251]
106348685: probable histone H2A.5 [K11251]
106349565: probable histone H2A variant 3 [K11251]
106357793: probable histone H2A.7 [K11251]
106360428: probable histone H2A variant 3 isoform X1 [K11251]
106361449: probable histone H2A variant 3 [K11251]
106362330: probable histone H2AXa [K11251]
106374917: probable histone H2AXb [K11251]
106376083: probable histone H2A.3 [K11251]
106385612: probable histone H2A.7 [K11251]
106386857: probable histone H2A.7 [K11251]
106387511: probable histone H2A variant 3 [K11251]
106389349: probable histone H2A.2 [K11251]
106397605: probable histone H2A.2 [K11251]
106402324: probable histone H2A variant 3 [K11251]
106405854: probable histone H2A variant 3 [K11251]
106407449: histone H2A variant 1 [K11251]
106410953: probable histone H2A variant 2 [K11251]
106411665: probable histone H2AXa [K11251]
106411925: probable histone H2A.7 [K11251]
106415036: histone H2A variant 1-like [K11251]
106415078: histone H2A variant 1 [K11251]
106416459: probable histone H2A.7 [K11251]
106419558: probable histone H2A.7 [K11251]
106420073: probable histone H2AXb [K11251]
106423183: histone H2A.6 [K11251]
106423960: probable histone H2A.4 [K11251]
106427440: probable histone H2A.1 [K11251]
106431387: histone H2A variant 1 [K11251]
106438126: probable histone H2A variant 2 [K11251]
106443096: probable histone H2A.1 [K11251]
106445474: histone H2A variant 1 [K11251]
106445726: probable histone H2A variant 3 [K11251]
106445749: probable histone H2A.3 [K11251]
106447485: probable histone H2A variant 3 [K11251]
106451851: probable histone H2A.2 [K11251]
106453183: probable histone H2AXa [K11251]
111200844: probable histone H2A.5 [K11251]
111203400: probable histone H2A.5 [K11251]
111206484: probable histone H2A.1 [K11251]
111207562: probable histone H2A.5 [K11251]
111210538: histone H2A.6 [K11251]
111211964: probable histone H2A.5 [K11251]
111213050: probable histone H2A.2 [K11251]
125598494: probable histone H2A variant 3 [K11251]
125598502: probable histone H2A variant 3 [K11251]
125600812: probable histone H2A.5 [K11251]
125603080: probable histone H2A.2 [K11251]
125609502: probable histone H2A variant 3 [K11251]
125609533: probable histone H2A.1 [K11251]
106389606: sister chromatid cohesion protein PDS5 homolog B isoform X1 [K11267]
106397693: LOW QUALITY PROTEIN: sister chromatid cohesion protein PDS5 homolog B [K11267]
106400843: sister chromatid cohesion protein PDS5 homolog A-like [K11267]
106401193: sister chromatid cohesion protein PDS5 homolog A isoform X2 [K11267]
106410296: sister chromatid cohesion protein PDS5 homolog A [K11267]
125587705: sister chromatid cohesion protein PDS5 homolog A-like isoform X1 [K11267]
125587774: sister chromatid cohesion protein PDS5 homolog B-like isoform X1 [K11267]
106348386: histone H1.2 [K11275]
106366424: histone H1 [K11275]
106399610: histone H1.1-like [K11275]
106406187: histone H1.2-like [K11275]
106415530: histone H1.2 [K11275]
106426396: histone H1.2 [K11275]
106427075: histone H1.1-like [K11275]
106437579: histone H1.2 [K11275]
106451409: histone H1.2 [K11275]
111200897: histone H1 [K11275]
106347023: 26S proteasome non-ATPase regulatory subunit 14 [K11864; EC 3.4.19.-]
106353359: lys-63-specific deubiquitinase BRCC36 [K11864; EC 3.4.19.-]
106349523: BRISC and BRCA1-A complex member 2 [K12173]
111205105: BRISC and BRCA1-A complex member 2 [K12173]
106348406: uncharacterized protein LOC106348406 [K15078; EC 3.6.1.-]
106364737: uncharacterized protein LOC106364737 [K15078; EC 3.6.1.-]
106387876: uncharacterized protein LOC106387876 [K15078; EC 3.6.1.-]
106409123: structure-specific endonuclease subunit slx1 [K15078; EC 3.6.1.-]
106435089: structure-specific endonuclease subunit SLX1 isoform X2 [K15078; EC 3.6.1.-]
106437594: structure-specific endonuclease subunit slx1 [K15078; EC 3.6.1.-]
106425991: flap endonuclease GEN-like 1 [K15338; EC 3.1.-.-]
106434141: flap endonuclease GEN-like 1 isoform X1 [K15338; EC 3.1.-.-]
106447881: single-strand DNA endonuclease 1 isoform X1 [K15338; EC 3.1.-.-]
106368833: Fanconi anemia group J protein homolog [K15362; EC 5.6.2.3]
106421240: Fanconi anemia group J protein homolog [K15362; EC 5.6.2.3]
106449238: Fanconi anemia group J protein homolog [K15362; EC 5.6.2.3]
111198597: Fanconi anemia group J protein homolog [K15362; EC 5.6.2.3]
106346335: recQ-mediated genome instability protein 2 [K15365]
106415961: recQ-mediated genome instability protein 2 [K15365]
BNAC07G44040D (106406986): uncharacterized protein BNAC07G44040D [K20776]
106423403: uncharacterized protein LOC106423403 [K20776]
106397317: E3 SUMO-protein ligase MMS21 [K22756; EC 2.3.2.-]
111215701: E3 SUMO-protein ligase MMS21 [K22756; EC 2.3.2.-]
106402100: ATPase family AAA domain-containing protein FIGL1 [K22766; EC 5.6.2.-]
111202897: ATPase family AAA domain-containing protein FIGL1 [K22766; EC 5.6.2.-]
125597958: ATPase family AAA domain-containing protein FIGL1-like [K22766; EC 5.6.2.-]
106433168: structural maintenance of chromosomes protein 5 [K22803]
111204312: structural maintenance of chromosomes protein 5 [K22803]
106422756: structural maintenance of chromosomes protein 6A-like isoform X1 [K22804]
106422757: structural maintenance of chromosomes protein 6A-like isoform X2 [K22804]
106428085: structural maintenance of chromosomes protein 6B [K22804]
106442438: structural maintenance of chromosomes protein 6B [K22804]
106371690: non-structural maintenance of chromosomes element 1 homolog [K22817; EC 2.3.2.27]
106384928: non-structural maintenance of chromosomes element 1 homolog [K22817; EC 2.3.2.27]
106384939: uncharacterized protein LOC106384939 [K22817; EC 2.3.2.27]
106421309: non-structural maintenance of chromosomes element 1 homolog [K22817; EC 2.3.2.27]
106425689: non-structural maintenance of chromosomes element 1 homolog [K22817; EC 2.3.2.27]
106425691: uncharacterized protein LOC106425691 [K22817; EC 2.3.2.27]
106346072: non-structural maintenance of chromosomes element 4 homolog A [K22825]
106429032: non-structural maintenance of chromosomes element 4 homolog A-like [K22825]
111207240: non-structural maintenance of chromosomes element 4 homolog A [K22825]
125588716: non-structural maintenance of chromosomes element 4 homolog A-like [K22825]
125609530: non-structural maintenance of chromosomes element 4 homolog A-like [K22825]
106356205: zinc finger SWIM domain-containing protein 7-like [K25770]
106443754: zinc finger SWIM domain-containing protein 7 isoform X1 [K25770]
